Fatty acid beta-oxidation in Photobacterium galatheae

Class: Lipid metabolism. Proteins placed by automatic annotation (unreviewed entries).

Member: enoyl-CoA hydratase (EC 4.2.1.17); 3-hydroxyacyl-CoA dehydrogenase (EC 1.1.1.35); 3-hydroxybutyryl-CoA epimerase (EC 5.1.2.3). Genes: fadJ (EA58_02590, A0A066RVG9)
  a (3S)-3-hydroxyacyl-CoA = a (2E)-enoyl-CoA + H2O [RHEA:16105]
  a (3S)-3-hydroxyacyl-CoA + NAD(+) = a 3-oxoacyl-CoA + NADH + H(+) [RHEA:22432]
  a 4-saturated-(3S)-3-hydroxyacyl-CoA = a (3E)-enoyl-CoA + H2O [RHEA:20724]
  (3S)-3-hydroxybutanoyl-CoA = (3R)-3-hydroxybutanoyl-CoA [RHEA:21760]
Member: enoyl-CoA hydratase (EC 4.2.1.17); 3-hydroxyacyl-CoA dehydrogenase (EC 1.1.1.35); 3-hydroxybutyryl-CoA epimerase (EC 5.1.2.3); Delta(3)-Delta(2)-enoyl-CoA isomerase (EC 5.3.3.8). Genes: fadB (EA58_08550, A0A066RXD2)
  a (3S)-3-hydroxyacyl-CoA = a (2E)-enoyl-CoA + H2O [RHEA:16105]
  a (3S)-3-hydroxyacyl-CoA + NAD(+) = a 3-oxoacyl-CoA + NADH + H(+) [RHEA:22432]
  a 4-saturated-(3S)-3-hydroxyacyl-CoA = a (3E)-enoyl-CoA + H2O [RHEA:20724]
  (3S)-3-hydroxybutanoyl-CoA = (3R)-3-hydroxybutanoyl-CoA [RHEA:21760]
  a (3E)-enoyl-CoA = a 4-saturated (2E)-enoyl-CoA [RHEA:45228]
  a (3Z)-enoyl-CoA = a 4-saturated (2E)-enoyl-CoA [RHEA:45900]
Member: long-chain-acyl-CoA dehydrogenase (EC 1.3.8.8); medium-chain acyl-CoA dehydrogenase (EC 1.3.8.7). Genes: fadE (EA58_12890, A0A066RLD0)
  a long-chain 2,3-saturated fatty acyl-CoA + oxidized [electron-transfer flavoprotein] + H(+) = a long-chain (2E)-enoyl-CoA + reduced [electron-transfer flavoprotein] [RHEA:17721]
  a medium-chain 2,3-saturated fatty acyl-CoA + oxidized [electron-transfer flavoprotein] + H(+) = a medium-chain (2E)-enoyl-CoA + reduced [electron-transfer flavoprotein] [RHEA:14477]
Member: acetyl-CoA C-acyltransferase (EC 2.3.1.16). Genes: fadI (EA58_02585, A0A066RRN3), fadA (EA58_08545, A0A066RWH5)
  an acyl-CoA + acetyl-CoA = a 3-oxoacyl-CoA + CoA [RHEA:21564]
